A KEGG organism pathway
Organism: Asparagus officinalis (garden asparagus) (Eukaryotes > Plants > Monocots > Asparagus family)
Derived from the reference map by orthology, which does not show that the pathway is active here.

[Reaction sequence 1]
1) Uracil <=> 5,6-Dihydrouracil. 5,6-Dihydrouracil + NADP+ <=> Uracil + NADPH + H+ (R00978, EC 1.3.1.2). Catalysed by dihydropyrimidine dehydrogenase (NADP+): 109823934.
2) 5,6-Dihydrouracil <=> 3-Ureidopropionate. 5,6-Dihydrouracil + H2O <=> 3-Ureidopropionate (R02269, EC 3.5.2.2). Catalysed by dihydropyrimidinase: 109820170.
3) 3-Ureidopropionate => beta-Alanine. 3-Ureidopropionate + H2O <=> beta-Alanine + CO2 + Ammonia (R00905, EC 3.5.1.6). Catalysed by beta-ureidopropionase: 109839449.
4) New starting compound: Thymine <=> (R)-5,6-Dihydrothymine. (R)-5,6-Dihydrothymine + NADP+ <=> Thymine + NADPH + H+ (R01415, EC 1.3.1.2). Catalysed by dihydropyrimidine dehydrogenase (NADP+): 109823934.
5) (R)-5,6-Dihydrothymine <=> (R)-3-Ureidoisobutyrate. (R)-5,6-Dihydrothymine + H2O <=> (R)-3-Ureidoisobutyrate (R03055, EC 3.5.2.2). Catalysed by dihydropyrimidinase: 109820170.
6) (R)-3-Ureidoisobutyrate => (R)-3-Amino-2-methylpropanoate. (R)-3-Ureidoisobutyrate + H2O <=> (R)-3-Amino-2-methylpropanoate + CO2 + Ammonia (R04666, EC 3.5.1.6). Catalysed by beta-ureidopropionase: 109839449.

[Reaction sequence 2]
1) UDP => dUDP. dUDP + Thioredoxin disulfide + H2O <=> Thioredoxin + UDP (R02018, EC 1.17.4.1). Catalysed by ribonucleoside-diphosphate reductase subunit M1: 109833689, 109836553; ribonucleoside-diphosphate reductase subunit M2: 109830553, 109830571.
2) dUDP <=> dUTP. ATP + dUDP <=> ADP + dUTP (R02331, EC 2.7.4.6). Catalysed by nucleoside-diphosphate kinase: 109825501, 109848574, 109839079, 109842111, 109836689.
3) dUTP => dUMP. dUTP + H2O <=> dUMP + Diphosphate (R02100, EC 3.6.1.23). Catalysed by dUTP diphosphatase: 109827883, 109839052.
4) dUMP => dTMP. dUMP + 5,10-Methylenetetrahydrofolate <=> Dihydrofolate + dTMP (R02101, EC 2.1.1.45). Catalysed by dihydrofolate reductase / thymidylate synthase: 109830591.
5) dTMP => dTDP. ATP + dTMP <=> ADP + dTDP (R02094, EC 2.7.4.9). Catalysed by dTMP kinase: 109823706.
6) dTDP <=> dTTP. ATP + dTDP <=> ADP + dTTP (R02093, EC 2.7.4.6). Catalysed by nucleoside-diphosphate kinase: 109825501, 109848574, 109839079, 109842111, 109836689.

[Reaction sequence 3]
1) UMP <=> UDP. ATP + UMP <=> ADP + UDP (R00158, EC 2.7.4.14, 2.7.4.22). Catalysed by uridylate kinase: 109824404; UMP-CMP kinase: 109825774, 109837482, 109837059.
2) UDP <=> UTP. ATP + UDP <=> ADP + UTP (R00156, EC 2.7.4.6). Catalysed by nucleoside-diphosphate kinase: 109825501, 109848574, 109839079, 109842111, 109836689.
3) UTP => CTP. ATP + UTP + Ammonia <=> ADP + Orthophosphate + CTP (R00571, EC 6.3.4.2). Catalysed by CTP synthase: 109840736, 109828846, 109831865, 109847492. Alternatively: ATP + UTP + L-Glutamine + H2O <=> ADP + Orthophosphate + CTP + L-Glutamate (R00573, EC 6.3.4.2). Catalysed by CTP synthase: 109840736, 109828846, 109831865, 109847492.
4) CTP <=> CDP. ATP + CDP <=> ADP + CTP (R00570, EC 2.7.4.6). Catalysed by nucleoside-diphosphate kinase: 109825501, 109848574, 109839079, 109842111, 109836689.

[Reaction sequence 4]
1) ADP => dADP. dADP + Thioredoxin disulfide + H2O <=> Thioredoxin + ADP (R02017, EC 1.17.4.1). Catalysed by ribonucleoside-diphosphate reductase subunit M1: 109833689, 109836553; ribonucleoside-diphosphate reductase subunit M2: 109830553, 109830571.
2) dADP => dATP. ATP + dADP <=> ADP + dATP (R01137, EC 2.7.4.6). Catalysed by nucleoside-diphosphate kinase: 109825501, 109848574, 109839079, 109842111, 109836689.
3) New starting compound: GDP => dGDP. dGDP + Thioredoxin disulfide + H2O <=> GDP + Thioredoxin (R02019, EC 1.17.4.1). Catalysed by ribonucleoside-diphosphate reductase subunit M1: 109833689, 109836553; ribonucleoside-diphosphate reductase subunit M2: 109830553, 109830571.
4) dGDP => dGTP. ATP + dGDP <=> ADP + dGTP (R01857, EC 2.7.4.6). Catalysed by nucleoside-diphosphate kinase: 109825501, 109848574, 109839079, 109842111, 109836689.
5) New starting compound: CDP => dCDP. dCDP + Thioredoxin disulfide + H2O <=> Thioredoxin + CDP (R02024, EC 1.17.4.1). Catalysed by ribonucleoside-diphosphate reductase subunit M1: 109833689, 109836553; ribonucleoside-diphosphate reductase subunit M2: 109830553, 109830571.
6) dCDP <=> dCTP. ATP + dCDP <=> ADP + dCTP (R02326, EC 2.7.4.6). Catalysed by nucleoside-diphosphate kinase: 109825501, 109848574, 109839079, 109842111, 109836689.
7) New starting compound: UDP => dUDP. Reaction R02018 (109833689, 109836553, 109830553, 109830571), as in step 1 of reaction sequence 2.
8) dUDP <=> dUTP. Reaction R02331 (109825501, 109848574, 109839079, 109842111, 109836689), as in step 2 of reaction sequence 2.

[Further reactions]
L-Glutamine => Carbamoyl phosphate. 2 ATP + L-Glutamine + HCO3- + H2O <=> 2 ADP + Orthophosphate + L-Glutamate + Carbamoyl phosphate (R00575, EC 6.3.5.5). Catalysed by carbamoyl-phosphate synthase large subunit: 109834041; carbamoyl-phosphate synthase small subunit: 109846573.
Carbamoyl phosphate => N-Carbamoyl-L-aspartate. Carbamoyl phosphate + L-Aspartate <=> Orthophosphate + N-Carbamoyl-L-aspartate (R01397, EC 2.1.3.2). Catalysed by aspartate carbamoyltransferase catalytic subunit: 109825299, 109826532.
N-Carbamoyl-L-aspartate <=> (S)-Dihydroorotate. (S)-Dihydroorotate + H2O <=> N-Carbamoyl-L-aspartate (R01993, EC 3.5.2.3). Catalysed by dihydroorotase: 109846841.
(S)-Dihydroorotate <=> Orotate. (S)-Dihydroorotate + Quinone <=> Orotate + Hydroquinone (R01868, EC 1.3.5.2). Catalysed by dihydroorotate dehydrogenase: 109822800.
Orotate + 5-Phospho-alpha-D-ribose 1-diphosphate <=> Orotidine 5'-phosphate. Orotidine 5'-phosphate + Diphosphate <=> Orotate + 5-Phospho-alpha-D-ribose 1-diphosphate (R01870, EC 2.4.2.10). Catalysed by uridine monophosphate synthetase: 109849040, 109839918.
Orotidine 5'-phosphate => UMP. Orotidine 5'-phosphate <=> UMP + CO2 (R00965, EC 4.1.1.23). Catalysed by uridine monophosphate synthetase: 109849040, 109839918.
Uracil => UMP. UMP + Diphosphate <=> Uracil + 5-Phospho-alpha-D-ribose 1-diphosphate (R00966, EC 2.4.2.9). Catalysed by uracil phosphoribosyltransferase: 109822515.
UMP => Uridine. UMP + H2O <=> Uridine + Orthophosphate (R00963, EC 3.1.3.5). Catalysed by 5'/3'-nucleotidase: 109833759, 109835404.
Uridine => UMP. ATP + Uridine <=> ADP + UMP (R00964, EC 2.7.1.48). Catalysed by uridine kinase: 109825203, 109825320, 109830627, 109837213, 109828980, 109844356.
Uracil <=> Pseudouridine 5'-phosphate. Uracil + D-Ribose 5-phosphate <=> Pseudouridine 5'-phosphate + H2O (R01055, EC 4.2.1.70). Catalysed by pseudouridylate synthase: 109837389.
Uridine => UMP. UTP + Uridine <=> UDP + UMP (R00967). Catalysed by uridine kinase: 109825203, 109825320, 109830627, 109837213, 109828980, 109844356.
Uridine => UMP. GTP + Uridine <=> GDP + UMP (R00968, EC 2.7.1.48). Catalysed by uridine kinase: 109825203, 109825320, 109830627, 109837213, 109828980, 109844356.
Uridine => UMP. ITP + Uridine <=> IDP + UMP (R00970). Catalysed by uridine kinase: 109825203, 109825320, 109830627, 109837213, 109828980, 109844356.
Uridine => Uracil. Uridine + H2O <=> Uracil + D-Ribose (R01080, EC 3.2.2.3). Catalysed by uridine nucleosidase: 109825319, 109836744, 109820086.
Uridine => UMP. dGTP + Uridine <=> dGDP + UMP (R01880). Catalysed by uridine kinase: 109825203, 109825320, 109830627, 109837213, 109828980, 109844356.
Uridine => UMP. dTTP + Uridine <=> dTDP + UMP (R02097). Catalysed by uridine kinase: 109825203, 109825320, 109830627, 109837213, 109828980, 109844356.
Uridine => UMP. dCTP + Uridine <=> dCDP + UMP (R02327). Catalysed by uridine kinase: 109825203, 109825320, 109830627, 109837213, 109828980, 109844356.
Uridine => UMP. dUTP + Uridine <=> dUDP + UMP (R02332). Catalysed by uridine kinase: 109825203, 109825320, 109830627, 109837213, 109828980, 109844356.
UDP => UMP. UDP + H2O <=> UMP + Orthophosphate (R00155, EC 3.6.1.5). Catalysed by apyrase: 109832566, 109849711; apyrase: 109848171.
dUMP => dUDP. ATP + dUMP <=> ADP + dUDP (R02098, EC 2.7.4.9). Catalysed by dTMP kinase: 109823706.
dUMP => Deoxyuridine. dUMP + H2O <=> Deoxyuridine + Orthophosphate (R02102, EC 3.1.3.5, 3.1.3.89). Catalysed by 5'/3'-nucleotidase: 109833759, 109835404; 5'-deoxynucleotidase: 109833465, 109841297.
Deoxyuridine => dUMP. ATP + Deoxyuridine <=> ADP + dUMP (R02099, EC 2.7.1.21). Catalysed by thymidine kinase: 109834460, 109822130.
dTMP => Thymidine. dTMP + H2O <=> Thymidine + Orthophosphate (R01569, EC 3.1.3.5, 3.1.3.89). Catalysed by 5'/3'-nucleotidase: 109833759, 109835404; 5'-deoxynucleotidase: 109833465, 109841297.
Thymidine => dTMP. ATP + Thymidine <=> ADP + dTMP (R01567, EC 2.7.1.21). Catalysed by thymidine kinase: 109834460, 109822130.
dTDP => dTMP. dTDP + H2O <=> dTMP + Orthophosphate (R02092, EC 3.6.1.5). Catalysed by apyrase: 109832566, 109849711; apyrase: 109848171.
dTTP => dTDP. dTTP + H2O <=> dTDP + Orthophosphate (R02095, EC 3.6.1.5). Catalysed by apyrase: 109832566, 109849711; apyrase: 109848171.
dTTP => dTMP. dTTP + H2O <=> dTMP + Diphosphate (R11323, EC 3.6.1.9). Catalysed by ectonucleotide pyrophosphatase/phosphodiesterase family member 1/3: 109820808.
UTP => UDP. UTP + H2O <=> UDP + Orthophosphate (R00159, EC 3.6.1.5). Catalysed by apyrase: 109832566, 109849711; apyrase: 109848171.
UTP => UMP. UTP + H2O <=> UMP + Diphosphate (R00662, EC 3.6.1.9). Catalysed by ectonucleotide pyrophosphatase/phosphodiesterase family member 1/3: 109820808.
CTP => CMP. CTP + H2O <=> CMP + Diphosphate (R00515, EC 3.6.1.9). Catalysed by ectonucleotide pyrophosphatase/phosphodiesterase family member 1/3: 109820808.
Cytidine => CMP. ATP + Cytidine <=> ADP + CMP (R00513, EC 2.7.1.48). Catalysed by uridine kinase: 109825203, 109825320, 109830627, 109837213, 109828980, 109844356.
CMP => Cytidine. CMP + H2O <=> Cytidine + Orthophosphate (R00511, EC 3.1.3.5, 3.1.3.91). Catalysed by 5'/3'-nucleotidase: 109833759, 109835404; 7-methylguanosine nucleotidase: 109848670.
Cytidine => CMP. UTP + Cytidine <=> UDP + CMP (R00516). Catalysed by uridine kinase: 109825203, 109825320, 109830627, 109837213, 109828980, 109844356.
CMP <=> CDP. ATP + CMP <=> ADP + CDP (R00512, EC 2.7.4.14). Catalysed by UMP-CMP kinase: 109825774, 109837482, 109837059.
CDP => CMP. CDP + H2O <=> CMP + Orthophosphate (R00514, EC 3.6.1.5). Catalysed by apyrase: 109832566, 109849711; apyrase: 109848171.
dCTP => dCMP. dCTP + H2O <=> dCMP + Diphosphate (R01668, EC 3.6.1.12). Catalysed by dCTP diphosphatase: 109824555, 109839691.
dCMP => dUMP. dCMP + H2O <=> dUMP + Ammonia (R01663, EC 3.5.4.12). Catalysed by dCMP deaminase: 109837300.
dCMP => Deoxycytidine. dCMP + H2O <=> Deoxycytidine + Orthophosphate (R01664, EC 3.1.3.5, 3.1.3.89). Catalysed by 5'/3'-nucleotidase: 109833759, 109835404; 5'-deoxynucleotidase: 109833465, 109841297.
dCMP <=> dCDP. ATP + dCMP <=> ADP + dCDP (R01665, EC 2.7.4.14). Catalysed by UMP-CMP kinase: 109825774, 109837482, 109837059.
2'-Deoxy-5-hydroxymethylcytidine-5'-diphosphate => 2'-Deoxy-5-hydroxymethylcytidine-5'-triphosphate. 2'-Deoxy-5-hydroxymethylcytidine-5'-diphosphate + ATP <=> 2'-Deoxy-5-hydroxymethylcytidine-5'-triphosphate + ADP (R00139, EC 2.7.4.6). Catalysed by nucleoside-diphosphate kinase: 109825501, 109848574, 109839079, 109842111, 109836689.
Cytidine => CMP. GTP + Cytidine <=> GDP + CMP (R00517, EC 2.7.1.48). Catalysed by uridine kinase: 109825203, 109825320, 109830627, 109837213, 109828980, 109844356.
Cytidine => CMP. dATP + Cytidine <=> dADP + CMP (R01548). Catalysed by uridine kinase: 109825203, 109825320, 109830627, 109837213, 109828980, 109844356.
Cytidine => CMP. dGTP + Cytidine <=> dGDP + CMP (R02091). Catalysed by uridine kinase: 109825203, 109825320, 109830627, 109837213, 109828980, 109844356.
Cytidine => CMP. dCTP + Cytidine <=> dCDP + CMP (R02371). Catalysed by uridine kinase: 109825203, 109825320, 109830627, 109837213, 109828980, 109844356.
Cytidine => CMP. dUTP + Cytidine <=> dUDP + CMP (R02372). Catalysed by uridine kinase: 109825203, 109825320, 109830627, 109837213, 109828980, 109844356.
CTP => CDP. CTP + H2O <=> CDP + Orthophosphate (R00569, EC 3.6.1.5). Catalysed by apyrase: 109832566, 109849711; apyrase: 109848171.
3'-UMP => Uridine. 3'-UMP + H2O <=> Uridine + Orthophosphate (R01877, EC 3.1.3.6). Catalysed by 5'/3'-nucleotidase: 109833759, 109835404.
3'-CMP => Cytidine. 3'-CMP + H2O <=> Cytidine + Orthophosphate (R02370, EC 3.1.3.6). Catalysed by 5'/3'-nucleotidase: 109833759, 109835404.

[Compounds on the reference map, across all species]
UDP; DNA; RNA; CMP; CTP; L-Glutamine; UTP; Urea; beta-Alanine; UMP; Uracil; CDP; 5-Phospho-alpha-D-ribose 1-diphosphate; Carbamoyl phosphate; Thymine; Thymidine; 3-Oxopropanoate; dCMP; Orotate; Uridine; (S)-Dihydroorotate; dTDP; dTMP; dUMP; Cytosine; Malonate; 5,6-Dihydrouracil; N-Carbamoyl-L-aspartate; dCTP; dTTP; dUTP; Cytidine; Deoxyuridine; 2-Deoxy-D-ribose 1-phosphate; dCDP; Barbiturate; Deoxycytidine; 3',5'-Cyclic CMP; 3-Hydroxypropanoate; Orotidine 5'-phosphate; Pseudouridine 5'-phosphate; (R)-3-Amino-2-methylpropanoate; dUDP; 3'-UMP; Carbamate; Pseudouridine; Methylmalonate; 2',3'-Cyclic CMP; 2',3'-Cyclic UMP; 5-Methylcytosine; 3-Ureidopropionate; 5-Hydroxymethyldeoxycytidylate; 5-Methylbarbiturate; 3'-CMP; P1,P4-Bis(5'-uridyl) tetraphosphate; 2'-Deoxy-5-hydroxymethylcytidine-5'-diphosphate; 2'-Deoxy-5-hydroxymethylcytidine-5'-triphosphate; 3-Oxo-3-ureidopropanoate; (Z)-3-Ureidoacrylate peracid; (Z)-3-Peroxyaminoacrylate; Aminoacrylate; Ureidoacrylate; 3-Oxo-3-ureidoisobutyrate; (R)-5,6-Dihydrothymine; (R)-3-Ureidoisobutyrate; 3',5'-Cyclic UMP

Name of this pathway: Pyrimidine metabolism - Asparagus officinalis (garden asparagus)
KEGG pathway aof00240
Class: Metabolism > Nucleotide metabolism

[Modules complete in this genome]
Pyrimidine degradation, uracil => beta-alanine, thymine => 3-aminoisobutanoate (M00046)
Pyrimidine ribonucleotide biosynthesis, UMP => UDP/UTP,CDP/CTP (M00052)
Deoxyribonucleotide biosynthesis, ADP/GDP/CDP/UDP => dATP/dGTP/dCTP/dUTP (M00053)
Pyrimidine deoxyribonucleotide biosynthesis, UDP => dTTP (M00938)

[Related pathways]
Pentose phosphate pathway; Arginine biosynthesis; Alanine, aspartate and glutamate metabolism; Valine, leucine and isoleucine degradation; beta-Alanine metabolism
